L-cysteine biosynthesis in Sinocyclocheilus rhinocerous

Class: Amino-acid biosynthesis. Proteins placed by automatic annotation (unreviewed entries).

Sub-pathway: L-cysteine from L-homocysteine and L-serine
Step 1 of 2: cystathionine beta-synthase (EC 4.2.1.22). Genes: LOC107712539 (A0A673IX20), LOC107742639 (A0A673IYT0), cbsb (A0A673JVW5)
  L-homocysteine + L-serine = L,L-cystathionine + H2O [RHEA:10112]
Step 2 of 2: cystathionine gamma-lyase (EC 4.4.1.1); homocysteine desulfhydrase (EC 4.4.1.2). Genes: LOC107726514 (A0A673KNL5), cth (A0A673N2A3)
  L,L-cystathionine + H2O = 2-oxobutanoate + L-cysteine + NH4(+) [RHEA:14005]
  L-homocysteine + H2O = 2-oxobutanoate + hydrogen sulfide + NH4(+) + H(+) [RHEA:14501]
  L-homoserine = 2-oxobutanoate + NH4(+) [RHEA:24923]
  L-cysteine + H2O = hydrogen sulfide + pyruvate + NH4(+) + H(+) [RHEA:24931]
  L-selenocystathionine + H2O = L-selenocysteine + 2-oxobutanoate + NH4(+) [RHEA:31151]
Step 2 of 2: cystathionine gamma-lyase (EC 4.4.1.1); homocysteine desulfhydrase (EC 4.4.1.2). Genes: cth (A0A673N2B6)
  L,L-cystathionine + H2O = 2-oxobutanoate + L-cysteine + NH4(+) [RHEA:14005]
  L-homocysteine + H2O = 2-oxobutanoate + hydrogen sulfide + NH4(+) + H(+) [RHEA:14501]
  L-cysteine + H2O = hydrogen sulfide + pyruvate + NH4(+) + H(+) [RHEA:24931]
  L-homoserine = 2-oxobutanoate + NH4(+) [RHEA:24923]
  L-selenocystathionine + H2O = L-selenocysteine + 2-oxobutanoate + NH4(+) [RHEA:31151]
Step 2 of 2: cystathionine gamma-lyase (EC 4.4.1.1); homocysteine desulfhydrase (EC 4.4.1.2). Genes: cth (A0A673N3B6)
  L,L-cystathionine + H2O = 2-oxobutanoate + L-cysteine + NH4(+) [RHEA:14005]
  L-homoserine = 2-oxobutanoate + NH4(+) [RHEA:24923]
  L-homocysteine + H2O = 2-oxobutanoate + hydrogen sulfide + NH4(+) + H(+) [RHEA:14501]
  L-cysteine + H2O = hydrogen sulfide + pyruvate + NH4(+) + H(+) [RHEA:24931]
  L-selenocystathionine + H2O = L-selenocysteine + 2-oxobutanoate + NH4(+) [RHEA:31151]
Step 2 of 2: cystathionine gamma-lyase (EC 4.4.1.1); homocysteine desulfhydrase (EC 4.4.1.2). Genes: cth (A0A673N3B1)
  L,L-cystathionine + H2O = 2-oxobutanoate + L-cysteine + NH4(+) [RHEA:14005]
  L-homoserine = 2-oxobutanoate + NH4(+) [RHEA:24923]
  L-cysteine + H2O = hydrogen sulfide + pyruvate + NH4(+) + H(+) [RHEA:24931]
  L-homocysteine + H2O = 2-oxobutanoate + hydrogen sulfide + NH4(+) + H(+) [RHEA:14501]
  L-selenocystathionine + H2O = L-selenocysteine + 2-oxobutanoate + NH4(+) [RHEA:31151]
Step 2 of 2: cystathionine gamma-lyase (EC 4.4.1.1); homocysteine desulfhydrase (EC 4.4.1.2). Genes: cth (A0A673MWP8)
  L,L-cystathionine + H2O = 2-oxobutanoate + L-cysteine + NH4(+) [RHEA:14005]
  L-cysteine + H2O = hydrogen sulfide + pyruvate + NH4(+) + H(+) [RHEA:24931]
  L-homocysteine + H2O = 2-oxobutanoate + hydrogen sulfide + NH4(+) + H(+) [RHEA:14501]
  L-homoserine = 2-oxobutanoate + NH4(+) [RHEA:24923]
  L-selenocystathionine + H2O = L-selenocysteine + 2-oxobutanoate + NH4(+) [RHEA:31151]

Not placed at a step:
Other members. Genes: LOC107726514 (A0A673KGZ4)
